A KEGG organism pathway
Organism: Paracoccus stylophorae (Prokaryotes > Bacteria > Alphaproteobacteria > Paracoccus)
Derived from the reference map by orthology, which does not show that the pathway is active here.

Reaction sequence 1 (genes listed for only part of it)
Step 1: Catechol => cis,cis-Muconate. Catechol + Oxygen <=> cis,cis-Muconate (R00817, EC 1.13.11.1). Catalysed by catechol 1,2-dioxygenase: JHW45_15640.
Step 2: cis,cis-Muconate <=> (S)-5-Oxo-2,5-dihydrofuran-2-acetate. Reaction R06989. No gene is listed for this step.
Step 3: (S)-5-Oxo-2,5-dihydrofuran-2-acetate <=> 2-Oxo-2,3-dihydrofuran-5-acetate. Reaction R06990. No gene is listed for this step.
Step 4: 2-Oxo-2,3-dihydrofuran-5-acetate => 3-Oxoadipate. 2-Oxo-2,3-dihydrofuran-5-acetate + H2O <=> 3-Oxoadipate (R02991, EC 3.1.1.24). Catalysed by 3-oxoadipate enol-lactonase: pcaD (JHW45_01910).

Further reactions
Cyclohexane-1-carboxylate => trans-4-Hydroxycyclohexanecarboxylate. Cyclohexane-1-carboxylate + 2 Reduced ferredoxin + Oxygen + 2 H+ <=> trans-4-Hydroxycyclohexanecarboxylate + 2 Oxidized ferredoxin + H2O (R13327, EC 1.14.15.40). Catalysed by 3-phenylpropionate/trans-cinnamate dioxygenase ferredoxin reductase component: JHW45_14595; ferredoxin, 2Fe-2S: JHW45_08385.
2-Maleylacetate => 3-Oxoadipate. 3-Oxoadipate + NAD+ <=> 2-Maleylacetate + NADH + H+ (R02988, EC 1.3.1.32). Catalysed by maleylacetate reductase: JHW45_15630.
3-Oxoadipate => 3-Oxoadipyl-CoA. Succinyl-CoA + 3-Oxoadipate <=> Succinate + 3-Oxoadipyl-CoA (R02990, EC 2.8.3.6). Catalysed by 3-oxoadipate CoA-transferase, alpha subunit: JHW45_17455; 3-oxoadipate CoA-transferase, beta subunit: JHW45_17450.
3-Oxoadipyl-CoA => Succinyl-CoA + Acetyl-CoA. Succinyl-CoA + Acetyl-CoA <=> CoA + 3-Oxoadipyl-CoA (R00829, EC 2.3.1.174). Catalysed by 3-oxoadipyl-CoA thiolase: pcaF (JHW45_15945).
2-Maleylacetate => 3-Oxoadipate. 3-Oxoadipate + NADP+ <=> 2-Maleylacetate + NADPH + H+ (R02989, EC 1.3.1.32). Catalysed by maleylacetate reductase: JHW45_15630.
3,4-Dihydroxybenzoate => 3-Carboxy-cis,cis-muconate. 3,4-Dihydroxybenzoate + Oxygen <=> 3-Carboxy-cis,cis-muconate (R01631, EC 1.13.11.3). Catalysed by protocatechuate 3,4-dioxygenase, alpha subunit: pcaG (JHW45_01895); protocatechuate 3,4-dioxygenase, beta subunit: pcaH (JHW45_01900).
3-Carboxy-cis,cis-muconate => 2-Carboxy-2,5-dihydro-5-oxofuran-2-acetate. 2-Carboxy-2,5-dihydro-5-oxofuran-2-acetate <=> 3-Carboxy-cis,cis-muconate (R03307, EC 5.5.1.2). Catalysed by 3-carboxy-cis,cis-muconate cycloisomerase: JHW45_01885.
2-Carboxy-2,5-dihydro-5-oxofuran-2-acetate <=> 2-Oxo-2,3-dihydrofuran-5-acetate. 2-Carboxy-2,5-dihydro-5-oxofuran-2-acetate <=> 2-Oxo-2,3-dihydrofuran-5-acetate + CO2 (R03470, EC 4.1.1.44). Catalysed by 4-carboxymuconolactone decarboxylase: pcaC (JHW45_01905), JHW45_04175.
4-Hydroxybenzoate <=> 3,4-Dihydroxybenzoate. 4-Hydroxybenzoate + Oxygen + NADPH + H+ <=> 3,4-Dihydroxybenzoate + NADP+ + H2O (R01298, EC 1.14.13.2). Catalysed by p-hydroxybenzoate 3-monooxygenase: pobA (JHW45_01915).
4-Hydroxybenzoyl-CoA => 4-Hydroxybenzoate. 4-Hydroxybenzoyl-CoA + H2O <=> 4-Hydroxybenzoate + CoA (R01301, EC 3.1.2.23). Catalysed by 4-hydroxybenzoyl-CoA thioesterase: JHW45_16485.
3-Hydroxypimeloyl-CoA => 3-Oxopimeloyl-CoA. 3-Hydroxypimeloyl-CoA + NAD+ <=> 3-Oxopimeloyl-CoA + NADH + H+ (R05305, EC 1.1.1.35). Catalysed by 3-hydroxyacyl-CoA dehydrogenase / enoyl-CoA hydratase / 3-hydroxybutyryl-CoA epimerase: JHW45_12940, JHW45_16755; 3-hydroxyacyl-CoA dehydrogenase: JHW45_15855, JHW45_17565.
Glutaryl-CoA => Crotonoyl-CoA. Glutaryl-CoA + Electron-transferring flavoprotein <=> Crotonoyl-CoA + Reduced electron-transferring flavoprotein + CO2 (R02488, EC 1.3.8.6). Catalysed by glutaryl-CoA dehydrogenase: JHW45_03370.
Crotonoyl-CoA => (S)-3-Hydroxybutanoyl-CoA. (S)-3-Hydroxybutanoyl-CoA <=> Crotonoyl-CoA + H2O (R03026, EC 4.2.1.17). Catalysed by 3-hydroxyacyl-CoA dehydrogenase / enoyl-CoA hydratase / 3-hydroxybutyryl-CoA epimerase: JHW45_12940, JHW45_16755.
(S)-3-Hydroxybutanoyl-CoA => Acetoacetyl-CoA. (S)-3-Hydroxybutanoyl-CoA + NADP+ <=> Acetoacetyl-CoA + NADPH + H+ (R01976, EC 1.1.1.157). Catalysed by 3-hydroxybutyryl-CoA dehydrogenase: JHW45_15350.
Acetoacetyl-CoA => Acetyl-CoA. 2 Acetyl-CoA <=> CoA + Acetoacetyl-CoA (R00238, EC 2.3.1.9). Catalysed by acetyl-CoA C-acetyltransferase: JHW45_06715, JHW45_07820, JHW45_12935, JHW45_16760, JHW45_17560, JHW45_00690, JHW45_02180, JHW45_03270.

The pathway described above: Benzoate degradation - Paracoccus stylophorae
KEGG pathway pstl00362
Class: Metabolism > Xenobiotics biodegradation and metabolism
